Dca40708 targets
Dianthus caryophyllus, PlantRegMap

Method: promoter scan with the factor's binding motif, no further support

Genes with the motif in their promoter (1103):
Dca10074, Dca10126, Dca10141, Dca10241, Dca10272, Dca10324, Dca10437, Dca10443, Dca10501, Dca10566, Dca10577, Dca10618, Dca1072, Dca1074, Dca10767, Dca10777, Dca108, Dca10818, Dca10842, Dca10845, Dca10865, Dca10963, Dca10974, Dca10978, Dca11041,
Dca11118, Dca1118, Dca11279, Dca11291, Dca11297, Dca11310, Dca11372, Dca11441, Dca11446, Dca1151, Dca11515, Dca11530, Dca11570, Dca11636, Dca1164, Dca11664, Dca117, Dca11735, Dca1177, Dca11778, Dca11954, Dca11997, Dca12049, Dca12125, Dca12245,
Dca12267, Dca12517, Dca12535, Dca12541, Dca12645, Dca12726, Dca1273, Dca12782, Dca12821, Dca12847, Dca12943, Dca13087, Dca13139, Dca13239, Dca1331, Dca13376, Dca13398, Dca13399, Dca13458, Dca13492, Dca13541, Dca13595, Dca1360, Dca13705, Dca13743,
Dca13746, Dca13823, Dca13883, Dca13953, Dca13984, Dca14016, Dca14069, Dca14201, Dca14237, Dca14454, Dca14526, Dca14641, Dca14729, Dca14792, Dca1485, Dca14862, Dca14881, Dca14918, Dca14974, Dca15017, Dca1502, Dca15101, Dca15111, Dca15206, Dca1521,
Dca15212, Dca15298, Dca15330, Dca15340, Dca15367, Dca15447, Dca15479, Dca15501, Dca15502, Dca15533, Dca1554, Dca15588, Dca15593, Dca15610, Dca15821, Dca1584, Dca15873, Dca159, Dca15916, Dca15981, Dca16094, Dca16273, Dca16353, Dca16358, Dca16415,
Dca16441, Dca16517, Dca16574, Dca16690, Dca1670, Dca16836, Dca16872, Dca16951, Dca16952, Dca16953, Dca16977, Dca17, Dca17008, Dca17020, Dca17041, Dca17061, Dca17090, Dca17113, Dca17139, Dca17196, Dca17254, Dca17303, Dca1732, Dca17413, Dca17426,
Dca17454, Dca17479, Dca17492, Dca17531, Dca17532, Dca17676, Dca17756, Dca17773, Dca17784, Dca17787, Dca17801, Dca17889, Dca18054, Dca18074, Dca18176, Dca18213, Dca18214, Dca18233, Dca18247, Dca18258, Dca18307, Dca18308, Dca18449, Dca18453, Dca18461,
Dca18485, Dca18530, Dca18546, Dca18636, Dca18737, Dca18780, Dca18888, Dca18954, Dca18966, Dca18998, Dca19001, Dca19008, Dca1903, Dca19128, Dca19158, Dca19209, Dca19218, Dca19243, Dca19273, Dca19305, Dca1941, Dca19440, Dca19632, Dca19645, Dca19704,
Dca19726, Dca19732, Dca19798, Dca19998, Dca20086, Dca20154, Dca20281, Dca20312, Dca20353, Dca2054, Dca20610, Dca20617, Dca20644, Dca20646, Dca20688, Dca20710, Dca20927, Dca21194, Dca21275, Dca21292, Dca21348, Dca21382, Dca21393, Dca21467, Dca21559,
Dca21705, Dca21969, Dca2198, Dca22035, Dca22077, Dca22147, Dca22156, Dca22158, Dca22261, Dca22295, Dca22386, Dca22387, Dca22455, Dca22526, Dca22532, Dca22558, Dca22559, Dca22719, Dca22736, Dca22802, Dca22856, Dca22877, Dca22919, Dca22954, Dca2299,
Dca22995, Dca23, Dca23013, Dca23028, Dca23071, Dca23130, Dca23151, Dca23203, Dca23222, Dca23257, Dca23283, Dca2344, Dca23447, Dca23456, Dca23476, Dca23592, Dca23604, Dca23666, Dca23689, Dca2377, Dca2392, Dca23954, Dca23980, Dca24266, Dca24451,
Dca24497, Dca24516, Dca24662, Dca24710, Dca24776, Dca24777, Dca24778, Dca24838, Dca24878, Dca24908, Dca25041, Dca25080, Dca25083, Dca25201, Dca25250, Dca25255, Dca25286, Dca25357, Dca2539, Dca25394, Dca25449, Dca25456, Dca25547, Dca25562, Dca25644,
Dca25781, Dca25819, Dca25894, Dca25984, Dca26034, Dca26101, Dca26112, Dca26137, Dca26208, Dca26209, Dca26269, Dca26399, Dca26441, Dca26529, Dca26537, Dca26617, Dca26750, Dca26788, Dca26868, Dca26925, Dca26936, Dca27004, Dca27055, Dca27085, Dca27116,
Dca27269, Dca27321, Dca27326, Dca27346, Dca27348, Dca27400, Dca2741, Dca27429, Dca27435, Dca27437, Dca27438, Dca27501, Dca27512, Dca2757, Dca27631, Dca27644, Dca27662, Dca27758, Dca27808, Dca27865, Dca27884, Dca28001, Dca28010, Dca28028, Dca28157,
Dca28165, Dca28166, Dca28230, Dca28247, Dca28315, Dca28320, Dca28380, Dca28420, Dca28454, Dca28467, Dca28475, Dca28646, Dca28663, Dca28695, Dca28754, Dca28776, Dca28868, Dca28869, Dca28933, Dca28952, Dca28953, Dca29023, Dca29080, Dca29088, Dca29155,
Dca29253, Dca29305, Dca29415, Dca2951, Dca29617, Dca29645, Dca29701, Dca29763, Dca29779, Dca2980, Dca29812, Dca29815, Dca29817, Dca29821, Dca29822, Dca29845, Dca29853, Dca29864, Dca29876, Dca29889, Dca29945, Dca29946, Dca29959, Dca30082, Dca30162,
Dca30164, Dca30198, Dca30268, Dca30317, Dca3034, Dca3035, Dca30491, Dca30519, Dca30566, Dca30577, Dca30604, Dca30687, Dca30817, Dca30825, Dca30841, Dca30864, Dca30893, Dca30982, Dca31011, Dca3105, Dca31109, Dca31183, Dca31260, Dca3127, Dca31282,
Dca31437, Dca31473, Dca31489, Dca31531, Dca31717, Dca31766, Dca31951, Dca32004, Dca32009, Dca32010, Dca32013, Dca32026, Dca32027, Dca32030, Dca32032, Dca32106, Dca32123, Dca32238, Dca32458, Dca32490, Dca32515, Dca32647, Dca32701, Dca32717, Dca32766,
Dca32770, Dca32806, Dca32969, Dca33003, Dca33028, Dca33030, Dca33084, Dca33086, Dca33100, Dca33138, Dca33167, Dca33277, Dca33287, Dca33318, Dca33372, Dca33491, Dca33616, Dca3370, Dca33706, Dca33714, Dca33717, Dca33825, Dca33870, Dca33890, Dca33904,
Dca34066, Dca34107, Dca34136, Dca34146, Dca34179, Dca34189, Dca34193, Dca34469, Dca34519, Dca34618, Dca34716, Dca34851, Dca34860, Dca34893, Dca34923, Dca34938, Dca34939, Dca34940, Dca34964, Dca34991, Dca35045, Dca35169, Dca35229, Dca35332, Dca3536,
Dca35550, Dca35570, Dca35595, Dca35671, Dca3568, Dca35714, Dca35819, Dca3598, Dca36036, Dca36067, Dca36203, Dca36204, Dca36356, Dca36466, Dca36501, Dca36505, Dca36571, Dca36661, Dca36662, Dca36679, Dca36754, Dca36803, Dca36812, Dca36852, Dca36855,
Dca36936, Dca36954, Dca36959, Dca36960, Dca36968, Dca36996, Dca37102, Dca37159, Dca3722, Dca37257, Dca37278, Dca37281, Dca37380, Dca3740, Dca37408, Dca37513, Dca37574, Dca37575, Dca37619, Dca37674, Dca37760, Dca37769, Dca37773, Dca37814, Dca37839,
Dca37848, Dca3786, Dca3787, Dca3789, Dca37919, Dca37925, Dca37937, Dca38200, Dca38238, Dca38258, Dca38259, Dca38323, Dca38412, Dca38551, Dca38552, Dca38628, Dca38664, Dca38852, Dca38898, Dca38985, Dca39060, Dca39068, Dca39073, Dca39090, Dca39131,
Dca39202, Dca39248, Dca39422, Dca39539, Dca39564, Dca3965, Dca3974, Dca39800, Dca39835, Dca39901, Dca39928, Dca40039, Dca4006, Dca40145, Dca40206, Dca4027, Dca40365, Dca40379, Dca40546, Dca40600, Dca40615, Dca40692, Dca40693, Dca40764, Dca4078,
Dca4083, Dca40935, Dca40951, Dca40999, Dca41001, Dca41055, Dca41122, Dca41278, Dca41324, Dca41364, Dca41365, Dca41384, Dca41435, Dca41457, Dca41606, Dca41632, Dca41646, Dca41651, Dca41665, Dca41875, Dca41905, Dca41913, Dca41929, Dca42079, Dca42094,
Dca42112, Dca42168, Dca42213, Dca4223, Dca42491, Dca42511, Dca42523, Dca42534, Dca42535, Dca42606, Dca42783, Dca42784, Dca42814, Dca42824, Dca42865, Dca42879, Dca42895, Dca42909, Dca43196, Dca43280, Dca43315, Dca43460, Dca43498, Dca43507, Dca43640,
Dca43695, Dca43723, Dca43748, Dca43763, Dca4380, Dca43814, Dca43836, Dca43844, Dca43851, Dca43861, Dca43912, Dca43935, Dca44001, Dca44011, Dca44045, Dca4412, Dca443, Dca44404, Dca44463, Dca44482, Dca4450, Dca44516, Dca44623, Dca44633, Dca44675,
Dca44684, Dca44712, Dca44760, Dca44828, Dca44849, Dca44857, Dca44936, Dca44940, Dca4496, Dca44996, Dca44997, Dca45015, Dca45042, Dca45056, Dca45140, Dca45212, Dca45213, Dca45222, Dca45352, Dca45574, Dca45595, Dca4570, Dca45858, Dca4588, Dca45972,
Dca4604, Dca46062, Dca46134, Dca46137, Dca46149, Dca46422, Dca46491, Dca46598, Dca46681, Dca46682, Dca46827, Dca46923, Dca47002, Dca47138, Dca47312, Dca47361, Dca4741, Dca47414, Dca47420, Dca4745, Dca47629, Dca47633, Dca47735, Dca47737, Dca47763,
Dca47831, Dca4786, Dca47890, Dca479, Dca47927, Dca47979, Dca47986, Dca48001, Dca48036, Dca48053, Dca48167, Dca48243, Dca48438, Dca48453, Dca48581, Dca48592, Dca48613, Dca4865, Dca48683, Dca4883, Dca48844, Dca48869, Dca48915, Dca48986, Dca49005,
Dca49035, Dca49085, Dca49088, Dca49202, Dca49232, Dca49277, Dca49380, Dca4948, Dca49517, Dca49553, Dca49594, Dca49610, Dca49617, Dca49618, Dca49740, Dca4978, Dca49787, Dca49800, Dca49834, Dca49907, Dca49959, Dca50055, Dca50173, Dca50193, Dca50266,
Dca50295, Dca50365, Dca50383, Dca50387, Dca50412, Dca50455, Dca50460, Dca50464, Dca50477, Dca50478, Dca50502, Dca50551, Dca50564, Dca50671, Dca50816, Dca50827, Dca50837, Dca50869, Dca50878, Dca50886, Dca50890, Dca50985, Dca51028, Dca51073, Dca51111,
Dca51145, Dca51210, Dca5125, Dca51291, Dca5130, Dca51356, Dca514, Dca51429, Dca51437, Dca51470, Dca51534, Dca51535, Dca5162, Dca51654, Dca51695, Dca51762, Dca51846, Dca5200, Dca52002, Dca52003, Dca52032, Dca52127, Dca52189, Dca5221, Dca52311,
Dca52356, Dca52404, Dca52450, Dca52475, Dca52600, Dca52601, Dca52699, Dca52731, Dca52749, Dca52766, Dca52836, Dca52885, Dca52981, Dca5301, Dca53038, Dca53062, Dca53198, Dca53231, Dca53299, Dca53360, Dca53367, Dca53382, Dca53417, Dca53441, Dca53515,
Dca53604, Dca53718, Dca53785, Dca53900, Dca53941, Dca5398, Dca5399, Dca5400, Dca54054, Dca54067, Dca54145, Dca54225, Dca54315, Dca54326, Dca54348, Dca54355, Dca54415, Dca54431, Dca5452, Dca54520, Dca5453, Dca54639, Dca54687, Dca54751, Dca5481,
Dca54837, Dca54886, Dca54960, Dca55049, Dca55156, Dca55168, Dca5517, Dca55173, Dca55323, Dca55336, Dca55363, Dca55379, Dca55400, Dca55421, Dca55427, Dca55470, Dca55558, Dca55570, Dca55621, Dca55678, Dca55836, Dca55894, Dca56007, Dca56029, Dca56076,
Dca56126, Dca56138, Dca56205, Dca56208, Dca56216, Dca56272, Dca56294, Dca56314, Dca56320, Dca56413, Dca56438, Dca5646, Dca5647, Dca56502, Dca56588, Dca56627, Dca56637, Dca56691, Dca56844, Dca56871, Dca56958, Dca56960, Dca5700, Dca57077, Dca57157,
Dca5726, Dca57260, Dca57270, Dca57321, Dca57349, Dca57409, Dca57413, Dca57494, Dca57516, Dca57631, Dca57656, Dca57657, Dca57694, Dca57722, Dca57745, Dca57779, Dca57789, Dca57873, Dca57921, Dca57926, Dca57954, Dca5800, Dca58000, Dca58024, Dca58049,
Dca5806, Dca58066, Dca58130, Dca5815, Dca58173, Dca58211, Dca58213, Dca58242, Dca58262, Dca58316, Dca58328, Dca58356, Dca58387, Dca58493, Dca58545, Dca58572, Dca58603, Dca58776, Dca58785, Dca5883, Dca58870, Dca58924, Dca58964, Dca5897, Dca58978,
Dca59086, Dca59158, Dca5920, Dca59209, Dca59294, Dca593, Dca59430, Dca59495, Dca59603, Dca59640, Dca59652, Dca59729, Dca5973, Dca59737, Dca59774, Dca59836, Dca59843, Dca59931, Dca60018, Dca60079, Dca60112, Dca60184, Dca60191, Dca60207, Dca60239,
Dca6033, Dca60387, Dca60404, Dca60641, Dca60669, Dca60719, Dca6075, Dca60856, Dca60913, Dca60926, Dca6094, Dca6096, Dca60968, Dca61146, Dca61332, Dca61402, Dca61419, Dca615, Dca61519, Dca61547, Dca61562, Dca61710, Dca61762, Dca61863, Dca61878,
Dca61919, Dca61963, Dca61999, Dca62023, Dca62041, Dca62068, Dca62125, Dca62132, Dca62176, Dca62202, Dca62268, Dca62306, Dca62311, Dca62336, Dca62353, Dca62355, Dca62381, Dca62404, Dca62436, Dca6269, Dca6272, Dca6302, Dca6340, Dca6341, Dca6422,
Dca6529, Dca6620, Dca6646, Dca667, Dca6792, Dca688, Dca6953, Dca6994, Dca70, Dca7133, Dca714, Dca7156, Dca7443, Dca7477, Dca7518, Dca76, Dca7744, Dca7751, Dca7818, Dca7921, Dca7922, Dca7990, Dca8065, Dca8164, Dca8219,
Dca8221, Dca8254, Dca8269, Dca8284, Dca8434, Dca8443, Dca8589, Dca8636, Dca8683, Dca8736, Dca8872, Dca8981, Dca91, Dca9135, Dca9146, Dca9255, Dca9298, Dca9316, Dca9326, Dca9341, Dca9487, Dca9567, Dca9680, Dca9807, Dca9819,
Dca9908, Dca9939, Dca9940
